Organism: Triticum spelta subsp. spelta

Inferred computationally, by protein orthology, from the curated rice pathway; names of forms and residue numbers follow that pathway's proteins.

Steps in order:

(1) Formation of GABA
Inputs: L-Glu
Outputs: CO2 + GABA
Compartment: cytosol
Catalyst: Homologues of Glutamate decarboxylase, glutamate decarboxylase activity (EC 4.1.1.15)
Where:
  L-Glu = L-glutamate(1-)
  GABA = gamma-aminobutyric acid zwitterion
  Homologues of Glutamate decarboxylase = any of TraesTSP3B01G635700, TraesTSP3A01G557400, TraesTSP3D01G029500, TraesTSP3B01G032800, TraesTSP3D01G571300, TraesTSP3A01G022800
Next: step 2

(2) Formation of succinic semialdehyde
Inputs: GABA + PYR
Outputs: L-Ala + SUCCSA
Compartment: mitochondrial matrix
Catalyst: GABA-T [mitochondrion], 4-aminobutyrate:pyruvate transaminase activity (EC 2.6.1.96)
Where:
  PYR = pyruvate
  L-Ala = L-alanine zwitterion
  SUCCSA = 4-oxobutanoate
  GABA-T = any of Homologues of GABA-T1, Homologues of GABA-T3
  Homologues of GABA-T1 = any of TraesTSP2B01G479000, TraesTSP2A01G452800, TraesTSP2D01G454200
  Homologues of GABA-T3 = any of TraesTSP7D01G376000, TraesTSP7A01G361300, TraesTSP7B01G264100
Next: step 3

(3) Formation of succinate
Inputs: H2O + NAD+ [mitochondrial matrix] + SUCCSA [mitochondrial matrix]
Outputs: SUCCA [mitochondrial matrix] + NADH [mitochondrial matrix]
Catalyst: Homologues of Succinate-semialdehyde dehydrogenase [mitochondrion], succinate-semialdehyde dehydrogenase (NAD+) activity (EC 1.2.1.24)
Where:
  SUCCA = succinate(2-)
  Homologues of Succinate-semialdehyde dehydrogenase = any of TraesTSP6D01G153300, TraesTSP6A01G128800, TraesTSP6B01G199100

Participating genes (15): TraesTSP2A01G452800, TraesTSP2B01G479000, TraesTSP2D01G454200, TraesTSP3A01G022800, TraesTSP3A01G557400, TraesTSP3B01G032800, TraesTSP3B01G635700, TraesTSP3D01G029500, TraesTSP3D01G571300, TraesTSP6A01G128800, TraesTSP6B01G199100, TraesTSP6D01G153300, TraesTSP7A01G361300, TraesTSP7B01G264100, TraesTSP7D01G376000

Pathway: Glutamate degradation
Plant Reactome R-TSP-1119458; GO: GABA shunt (GO:0006540)

Part of: Amino acid catabolism